Assembly of the 9+0 primary cilium

Organism: Schizosaccharomyces pombe
Source: Reactome R-SPO-9975921

Inferred computationally, by protein orthology, from the curated human pathway; names of forms and residue numbers follow that pathway's proteins.

Parent pathway: Cilium Assembly
Contains the pathways:
- Cargo trafficking to the periciliary membrane
- Anchoring of the basal body to the plasma membrane

Evidence (PubMed): 24296415, 23351793, 19602418, 22118932, 20395968, 22389062, 23945166, 25047619

Members (sub-pathways included) (4): SPBC211.03c, arf1, sec2, ypt3